ecModel_batch_improved (Yeast-Species-GEMs, ec_Saccharomyces_eubayanus_GEM): Sesquiterpenoid and triterpenoid biosynthesis
Organism: Saccharomyces eubayanus
3 reactions and 2 genes.

1. squalene epoxidase (NAD), EC 1.14.14.17
   H+ + NADH + oxygen + squalene -> (S)-2,3-epoxysqualene + H2O + NAD  (endoplasmic reticulum)
   Genes: A0A0L8RJN1_SACEU

2. squalene epoxidase (NADP), EC 1.14.14.17
   H+ + NADPH + oxygen + squalene -> (S)-2,3-epoxysqualene + H2O + NADP(+)  (endoplasmic reticulum)
   Genes: A0A0L8RJN1_SACEU

3. squalene synthase, EC 2.5.1.21
   2 farnesyl diphosphate + H+ + NADPH -> 2 diphosphate + NADP(+) + squalene  (cytoplasm)
   Genes: A0A0L8RIH7_SACEU